Protein lipoylation via endogenous pathway in Caenorhabditis latens

Class: Protein modification. Proteins placed by automatic annotation (unreviewed entries).

Other members. Genes: FL83_16545 (A0A261BES7)
